One subsystem of EMBL GEMs Tenacibaculum holothuriorum S2 2, a genome-scale metabolic model of Tenacibaculum holothuriorum S2 2: 10 reactions and 5 genes.
The model file names no subsystems; reactions are grouped by the subsystem or pathway that their identifiers have in BiGG, VMH, KEGG or MetaCyc, so a group may be only a fragment of its pathway.

reaction | equation | compartment | EC | gene rule | PMID
Arginase | L-Arginine + H2O => Urea + L Ornithine | cytosol | 3.5.3.1 | WP_086030177.1 | -
Ornithine carbamoyltransferase | Carbamoyl phosphate + L Ornithine <=> L-Citrulline + H+ + Phosphate | cytosol | 2.1.3.3 | - | -
Dihydroxy acid dehydratase  2 3 dihydroxy 3 methylpentanoate | (R)-2,3-Dihydroxy-3-methylpentanoate => H2O + R 2 Oxo 3 methylpentanoate | cytosol | - | - | -
Isoleucine dehydrogenase | H2O + L-Isoleucine + Nicotinamide adenine dinucleotide <=> H+ + Nicotinamide adenine dinucleotide - reduced + Ammonium + R 2 Oxo 3 methylpentanoate | cytosol | 1.4.1.20, 1.4.1.9 | WP_086030106.1 | -
Imidazole glycerol 3 phosphate synthase | L-Glutamine + 5-[(5-phospho-1-deoxyribulos-1-ylamino)methylideneamino]-1-(5-phosphoribosyl)imidazole-4-carboxamide => 5-Amino-1-(5-Phospho-D-ribosyl)imidazole-4-carboxamide + D-erythro-1-(Imidazol-4-yl)glycerol 3-phosphate + L-Glutamate + 2 H+ | cytosol | 2.4.2.-, 4.1.3.-, 4.3.2. | WP_086028956.1 | -
Methylmalonate semialdehyde dehydrogenase  acylating | Coenzyme A + Nicotinamide adenine dinucleotide + S Methylmalonate semialdehyde => CO2 + Nicotinamide adenine dinucleotide - reduced + Propanoyl-CoA | cytosol | - | - | -
O succinylhomoserine lyase  methanethiol | O-Succinyl-L-homoserine + Methanethiol => H+ + L-Methionine + Succinate | cytosol | 4.2.99.9 | - | -
L methionine S oxide reductase  H2O2 | Hydrogen peroxide + L-Methionine => H2O + L Methionine S oxide | cytosol | - | WP_086031640.1 | -
L methionine S oxide reductase  trdrd | Reduced thioredoxin + L Methionine S oxide => H2O + L-Methionine + Oxidized thioredoxin | cytosol | 1.8.4.13, 1.8.4.14 | WP_086031640.1 | -
Tryptophanase  L cysteine | L-Cysteine + H2O => H+ + Hydrogen sulfide + Ammonium + Pyruvate | cytosol | 4.4.1.1, 4.4.1.28, 4.4.1.8 | WP_086029556.1 | -

Genes: WP_086030177.1, WP_086028956.1, WP_086030106.1, WP_086031640.1, WP_086029556.1

Subsystem: Amino acids and related molecules